Gut microbiome atlas model msp_1824: Fructose and mannose metabolism
Organism: unclassified Prevotella (metagenomic species pangenome msp_1824)
7 reactions.
The model file names no subsystems; reactions are grouped by the subsystem or pathway that their identifiers have in BiGG, VMH, KEGG or MetaCyc, so a group may be only a fragment of its pathway.

- NAD + Sorbitol <-> NADH + H+ + D-Fructose in the cytosol. D-Glucitol:NAD+ 2-oxidoreductase (EC 1.1.1.14, 1.1.1.15), no gene assigned.
- ATP + D-fructose-1-phosphate -> ADP + D-fructose-1,6-bisphosphate in the cytosol. ATP:D-fructose-1-phosphate 6-phosphotransferase (EC 2.7.1.56), no gene assigned.
- L-Fuculose1-phosphate <-> Glycerone-phosphate + L-Lactaldehyde in the cytosol. L-Fuculose-1-phosphate lactaldehyde-lyase (EC 4.1.2.17), no gene assigned.
- L-Fucose <-> L-Fuculose in the cytosol. L-Fucose ketol-isomerase (EC 5.3.1.25), no gene assigned.
- H+ + D-Mannose + Protein N-pros-phosphohistidine -> D-mannose-6-phosphate + Protein histidine in the cytosol. Protein-N(pai)-phosphohistidine:sugar N(pai)-phosphotransferase (EC 2.7.1.69), no gene assigned.
- D-mannose-6-phosphate <-> D-Mannose1-phosphate in the cytosol. D-Mannose 6-phosphate 1,6-phosphomutase (EC 5.4.2.8), no gene assigned.
- GTP + D-Mannose1-phosphate <-> PPi + GDP-mannose in the cytosol. GTP:alpha-D-mannose-1-phosphate guanylyltransferase (EC 2.7.7.13), no gene assigned.